EMBL GEMs Flexistipes sinusarabici DSM 4947: genome-scale metabolic model of Flexistipes sinusarabici DSM 4947
Built automatically with CarveMe from the RefSeq genome (Machado et al. 2018, PMID 30192979).

The model has 1277 reactions, 960 metabolites and 586 genes. Metabolites by compartment: cytosol 733, periplasm 131, extracellular space 96.
The model file names no subsystems; reactions are grouped by the subsystem or pathway that their identifiers have in BiGG, VMH, KEGG or MetaCyc, so a group may be only a fragment of its pathway.

Subsystems (reactions, genes):
- Glycerophospholipid metabolism: 115, 13
- Cell Envelope Biosynthesis: 115, 33
- Cofactor and Prosthetic Group Biosynthesis: 109, 86
- Exchange and demand reactions: 100, 0
- Transport, Inner Membrane: 89, 43
- Nucleotide Salvage Pathway: 74, 40
- Lipopolysaccharide Biosynthesis / Recycling: 52, 25
- Transport: 47, 41
- Membrane Lipid Metabolism: 47, 18
- Alternate Carbon Metabolism: 34, 33
- Arginine and proline metabolism: 28, 24
- Transport, Outer Membrane Porin: 24, 0
- Tyrosine, Tryptophan, and Phenylalanine Metabolism: 23, 23
- Purine and Pyrimidine Biosynthesis: 22, 21
- Transport, extracellular: 20, 16
- Inorganic Ion Transport and Metabolism: 20, 14
- Valine, leucine, and isoleucine metabolism: 18, 13
- Glycolysis / Gluconeogenesis: 17, 19
- Oxidative Phosphorylation: 17, 24
- Transport, Outer Membrane: 13, 1
- Amino acids and related molecules: 13, 8
- Reactions with no subsystem: 13, 10
- Threonine and Lysine Metabolism: 12, 10
- Vitamins and Cofactor Biosynthesis: 11, 9
- Folate Metabolism: 11, 10
- Amino Acid Metabolism: 10, 7
- Energy Metabolism: 10, 11
- Pyruvate metabolism: 9, 8
- Citric Acid Cycle: 9, 11
- Methionine Metabolism: 9, 8
- Histidine metabolism: 9, 10
- Murein Recycling: 8, 10
- 4 hydroxyphenylacetate catabolism: 7, 1
- Pentose phosphate pathway: 7, 5
- Glycine and Serine Metabolism: 7, 5
- Lipids: 6, 3
- Alanine and Aspartate Metabolism: 6, 9
- Cysteine Metabolism: 6, 7
- Lysine metabolism: 6, 5
- Central Metabolism: 6, 8
- Murein Biosynthesis: 6, 4
- Valine, leucine and isoleucine degradation: 5, 3
- Nucleotide Metabolism: 4, 4
- Glutamate metabolism: 4, 5
- Anaplerotic Reactions: 4, 4
- Riboflavin metabolism: 3, 2
- Nucleotides and nucleic acids: 3, 4
- Sulfur metabolism: 3, 1
- Pyrimidine metabolism: 3, 2
- Folate biosynthesis: 3, 2
- Pyrimidine catabolism: 3, 2
- Polyprenyl Metabolism: 3, 2
- Fatty acid activation: 3, 3
- Fatty Acid Degradation: 2, 3
- Nucleotides: 2, 3
- Thiamine metabolism: 2, 1
- Tryptophan metabolism: 2, 3
- Alternate Carbon and Nitrogen source, Amines and Polyamines Metabolism: 2, 2
- Aromatic Compound degradation: 2, 1
- Purine metabolism: 2, 0
- Photosynthesis: 2, 1
- Glyoxylate Metabolism: 2, 1
- Glyoxylate and dicarboxylate metabolism: 2, 1
- Methylglyoxal Metabolism: 2, 1
- Nitrite metabolism: 2, 2
- Nitrogen metabolism: 2, 2
- Biomass and maintenance functions: 2, 2
- TCA cycle: 2, 3
- Gluconeogenesis: 2, 0
- Fatty Acid Metabolism: 2, 0
- Respiration: 2, 1
- Glycine, serine, alanine, and threonine metabolism: 2, 1
- Propanoate metabolism: 1, 1
- Pyruvate Met: 1, 1
- IMP Biosynthesis: 1, 1
- Glycerolipid metabolism: 1, 1
- Glycine, serine and threonine metabolism: 1, 1
- Coenzymes and prosthetic groups: 1, 1
- Other Amino Acid Metabolism: 1, 1
- Transport, ABC system: 1, 0
- Methane metabolism: 1, 2
- Wood Ljungadhl Pathway: 1, 1
- Metal Respiration: 1, 1
- Calvin cycle/Pentose phosphate pathway: 1, 0
- Butanoate metabolism: 1, 1
- Tyrosine metabolism: 1, 1
- Terpenoid backbone biosynthesis: 1, 1
- Citrate cycle (TCA cycle): 1, 0
- Channel-type facilitator: 1, 5
- Starch and sucrose metabolism: 1, 0
- 1 2 Propanediol Catabolism: 1, 0
- Nicotinate and nicotinamide metabolism: 1, 1
- Other: 1, 0
- NAD Metabolism: 1, 1
- Nitrate Reduction Pathway: 1, 0
- Photorespiration/Glyoxylate Degredation: 1, 1
- Aromatic Acid Breakdown: 1, 0
- Glycogen and sucrose metabolism: 1, 1
- Alanine, aspartate and glutamate metabolism: 1, 1
- Oxidoreduction of electron transfer metabolites: 1, 1
- SUCC transport: 1, 1
- Lipopolysaccharide biosynthesis: 1, 1
- Cofactor and Prosthetic Group Metabolism: 1, 2
- ATP-driven transport: 1, 5
- Nucleotide interconversion: 1, 0

Biomass reaction Biomass reaction: 0.000215957 10-Formyltetrahydrofolate + 0.497466 L-Alanine + 0.000215957 S-Adenosyl-L-methionine + 0.286451 L-Arginine + 0.233442 L-Asparagine + 0.233442 L-Aspartate + 52.4155 ATP + 0.00504062 Calcium + 0.00504062 Chloride + 0.000557809 Coenzyme A + 9.68419e-05 Co2+ + 0.129292 CTP + 0.000686609 Cu2+ + 0.0886878 L-Cysteine + 0.0253397 DATP + 0.0261638 DCTP + 0.0261638 DGTP + 0.0253397 DTTP + 0.000215957 Flavin adenine dinucleotide oxidized + 0.00650293 Fe2+ + 0.00756142 Fe3+ + 0.254849 L-Glutamine + 0.254849 L-Glutamate + 0.59329 Glycine + 0.208303 GTP + 47.0666 H2O + 0.0917461 L-Histidine + 0.281354 L-Isoleucine + 0.189029 Potassium + 0.436303 L-Leucine + 0.332324 L-Lysine + 0.148832 L-Methionine + 0.00840103 Magnesium + 0.000215957 5,10-Methylenetetrahydrofolate + 0.000669178 Mn2+ + 9.68419e-05 Menaquinol 8 + 0.00177318 Nicotinamide adenine dinucleotide + 0.000432883 Nicotinamide adenine dinucleotide phosphate + 0.179414 L-Phenylalanine + 0.214074 L-Proline + 0.000215957 Pyridoxal 5'-phosphate + 0.000215957 Riboflavin + 0.208977 L-Serine + 0.004201 Sulfate + 0.000215957 5,6,7,8-Tetrahydrofolate + 0.000215957 Thiamine diphosphate + 0.245675 L-Threonine + 0.0550478 L-Tryptophan + 0.133541 L-Tyrosine + 0.0968419 Undecaprenyl-diphospho-N-acetylmuramoyl-(N-acetylglucosamine)-L-ala-D-glu-meso-2,6-diaminopimeloyl-D-ala-D-ala + 0.139553 UTP + 0.409798 L-Valine + 0.000330231 Zinc => 52.2462 ADP + 52.2462 H+ + 52.242 Phosphate + 0.749462 Diphosphate